Urea cycle in Bifidobacterium adolescentis ERR2230153
Subsystem of AGORA2 Bifidobacterium adolescentis ERR2230153, a genome-scale metabolic model of Bifidobacterium adolescentis ERR2230153, version 2.01. It holds 6 reactions and 3 genes.

1. N-acetylglutamate synthase, EC 2.3.1.1
   Acetyl-CoA + L-glutamate -> N-acetyl-L-glutamate(2-) + CoA + H+  (cytosol)
   Genes: ERR2230153.contigs.RAST.CDS.1749

2. N-acetyl-g-glutamyl-phosphate reductase, EC 1.2.1.38
   2-acetamido-5-oxopentanoate + NADP+ + phosphate <-> N-acetyl-L-gamma-glutamyl phosphate(3-) + H+ + NADPH  (cytosol)
   Genes: ERR2230153.contigs.RAST.CDS.1750

3. L-Glutamate 5-Semialdehyde Dehydratase (Spontaneous)
   L-Glutamate 5-semialdehyde -> 1-Pyrroline-5-carboxylate + H2O + H+  (cytosol)

4. ornithine carbamoyltransferase, EC 2.1.3.3
   Carbamoyl phosphate + Ornithine <-> L-citrulline + H+ + phosphate  (cytosol)
   Genes: ERR2230153.contigs.RAST.CDS.1746

5. Ornithine Decarboxylase, EC 4.1.1.17
   H+ + Ornithine -> CO2 + Putrescine  (cytosol)

6. Spermidine Synthase, EC 2.5.1.16
   S-Adenosylmethioninamine + Putrescine -> 5-Methylthioadenosine + H+ + Spermidine  (cytosol)